One subsystem of AGORA2 Achromobacter xylosoxidans ERR2221246, a genome-scale metabolic model of Achromobacter xylosoxidans ERR2221246, version 2.01: 24 reactions and 44 genes.

reaction | equation | compartment | EC | gene rule | PMID
alcohol dehydrogenase (ethanol) | Ethanol + NAD+ ⇌ Acetaldehyde + H+ + NADH | cytosol | 1.1.1.1, 1.1.1.71 | ERR2221246.contigs.RAST.CDS.333 or ERR2221246.contigs.RAST.CDS.3445 or ERR2221246.contigs.RAST.CDS.5659 or ERR2221246.contigs.RAST.CDS.357 or ERR2221246.contigs.RAST.CDS.2388 | -
Aldehyde Dehydrogenase (Acetaldehyde, NAD) | Acetaldehyde + H2O + NAD+ → Acetate + 2 H+ + NADH | cytosol | 1.2.1.3, 1.2.1.5 | ERR2221246.contigs.RAST.CDS.358 or ERR2221246.contigs.RAST.CDS.215 or ERR2221246.contigs.RAST.CDS.1926 or ERR2221246.contigs.RAST.CDS.559 or ERR2221246.contigs.RAST.CDS.1587 or ERR2221246.contigs.RAST.CDS.1008 | -
Acetyl Coenzyme A Synthetase | Acetate + ATP + CoA → Acetyl-CoA + AMP + Diphosphate | cytosol | 6.2.1.1 | ERR2221246.contigs.RAST.CDS.1363 or ERR2221246.contigs.RAST.CDS.4277 or ERR2221246.contigs.RAST.CDS.4246 | -
pyruvate dehydrogenase (dihydrolipoamide) reversible | S-Acetyldihydrolipoamide + CoA ⇌ Acetyl-CoA + dihydrolipoamide | cytosol | 2.3.1.12 | ERR2221246.contigs.RAST.CDS.3351 or ERR2221246.contigs.RAST.CDS.1640 | -
pyruvate dehydrogenase (dihydrolipoamide dehydrogenase) | dihydrolipoamide + NAD+ → H+ + lipoamide + NADH | cytosol | 1.8.1.4 | ERR2221246.contigs.RAST.CDS.232 or ERR2221246.contigs.RAST.CDS.3845 or ERR2221246.contigs.RAST.CDS.4308 or (ERR2221246.contigs.RAST.CDS.1639 or ERR2221246.contigs.RAST.CDS.3350) | -
Enolase | D-Glycerate 2-phosphate ⇌ H2O + Phosphoenolpyruvate | cytosol | 4.2.1.11 | ERR2221246.contigs.RAST.CDS.6202 or ERR2221246.contigs.RAST.CDS.4272 | -
Pyruvate Kinase | ADP + H+ + Phosphoenolpyruvate → ATP + Pyruvate | cytosol | 2.7.1.40 | ERR2221246.contigs.RAST.CDS.2447 | -
L-Lactate Dehydrogenase | L-lactate + NAD+ ⇌ H+ + NADH + Pyruvate | cytosol | 1.1.1.27 | ERR2221246.contigs.RAST.CDS.5048 or ERR2221246.contigs.RAST.CDS.421 or ERR2221246.contigs.RAST.CDS.941 or ERR2221246.contigs.RAST.CDS.1346 or ERR2221246.contigs.RAST.CDS.2391 or ERR2221246.contigs.RAST.CDS.5669 | -
phosphoenolpyruvate synthase | ATP + H2O + Pyruvate → AMP + 2 H+ + Phosphoenolpyruvate + phosphate | cytosol | 2.7.9.2 | ERR2221246.contigs.RAST.CDS.3700 | -
Hexokinase (D-Glucose:ATP) | ATP + D-glucose → ADP + D-Glucose 6-phosphate + H+ | cytosol | 2.7.1.1, 2.7.1.2 | - | -
alpha-D-Glucose 6-phosphate ketol-isomerase | D-Glucose 6-phosphate ⇌ beta-D-glucose 6-phosphate | cytosol | 5.3.1.9 | ERR2221246.contigs.RAST.CDS.2830 or ERR2221246.contigs.RAST.CDS.4657 or ERR2221246.contigs.RAST.CDS.4792 | -
beta-D-Glucose 6-phosphate ketol-isomerase | beta-D-glucose 6-phosphate ⇌ D-Fructose 6-phosphate | cytosol | 5.3.1.9 | ERR2221246.contigs.RAST.CDS.4792 or ERR2221246.contigs.RAST.CDS.2830 or ERR2221246.contigs.RAST.CDS.4657 | -
Phosphofructokinase | ATP + D-Fructose 6-phosphate → ADP + D-Fructose 1,6-bisphosphate + H+ | cytosol | 2.7.1.11 | - | -
Fructose-Bisphosphate Aldolase | D-Fructose 1,6-bisphosphate ⇌ Dihydroxyacetone phosphate + Glyceraldehyde 3-phosphate | cytosol | 4.1.2.13 | ERR2221246.contigs.RAST.CDS.297 | -
Triose-Phosphate Isomerase | Dihydroxyacetone phosphate ⇌ Glyceraldehyde 3-phosphate | cytosol | 5.3.1.1 | ERR2221246.contigs.RAST.CDS.4053 | -
Glyceraldehyde-3-Phosphate Dehydrogenase | Glyceraldehyde 3-phosphate + NAD+ + phosphate ⇌ 3-Phospho-D-glyceroyl phosphate + H+ + NADH | cytosol | 1.2.1.12, 1.2.1.59 | ERR2221246.contigs.RAST.CDS.247 | -
Acylphosphatase | 3-Phospho-D-glyceroyl phosphate + H2O → 3-Phospho-D-glycerate + H+ + phosphate | cytosol | 3.6.1.7 | ERR2221246.contigs.RAST.CDS.419 | -
Phosphoglycerate Kinase | 3-Phospho-D-glycerate + ATP ⇌ 3-Phospho-D-glyceroyl phosphate + ADP | cytosol | 2.7.2.3 | ERR2221246.contigs.RAST.CDS.248 | -
Phosphoglycerate Mutase | D-Glycerate 2-phosphate ⇌ 3-Phospho-D-glycerate | cytosol | 5.4.2.1, 5.4.2.11, 5.4.2.12 | ERR2221246.contigs.RAST.CDS.3244 | -
Fructose-Bisphosphatase | D-Fructose 1,6-bisphosphate + H2O → D-Fructose 6-phosphate + phosphate | cytosol | 3.1.3.11 | ERR2221246.contigs.RAST.CDS.4543 | -
Glucose-6-Phosphate Isomerase | D-Glucose 6-phosphate ⇌ D-Fructose 6-phosphate | cytosol | 5.3.1.9 | ERR2221246.contigs.RAST.CDS.2830 or ERR2221246.contigs.RAST.CDS.4657 or ERR2221246.contigs.RAST.CDS.4792 | -
Phosphoglucomutase | D-Glucose 1-phosphate ⇌ D-Glucose 6-phosphate | cytosol | 5.4.2.2, 5.4.2.5, 5.4.2.8 | ERR2221246.contigs.RAST.CDS.2829 or ERR2221246.contigs.RAST.CDS.4656 | -
Phosphoenolpyruvate Carboxykinase (GTP) | GTP + Oxaloacetate → CO2 + GDP + Phosphoenolpyruvate | cytosol | 4.1.1.32 | ERR2221246.contigs.RAST.CDS.1362 | -
D-Glyceraldehyde:NAD+ Oxidoreductase Ec:1.2.1.3 | D-Glyceraldehyde + H2O + NAD+ ⇌ D-glycerate + 2 H+ + NADH | cytosol | 1.2.1.3 | ERR2221246.contigs.RAST.CDS.358 or ERR2221246.contigs.RAST.CDS.1926 or ERR2221246.contigs.RAST.CDS.1008 or ERR2221246.contigs.RAST.CDS.1587 or ERR2221246.contigs.RAST.CDS.559 or ERR2221246.contigs.RAST.CDS.215 | -

Subsystem: Glycolysis/gluconeogenesis